A KEGG organism pathway
Organism: Blautia sp. SC05B48 (Prokaryotes > Bacteria > Clostridia > Blautia)
Projected from a reference pathway through KEGG orthologs, so not all of it need apply to this organism.

Reaction sequence 1 (genes listed for only part of it):
1) CO2 + D-Ribulose 1,5-bisphosphate => 3-Phospho-D-glycerate. Reaction R00024. No gene is listed for this step.
2) 3-Phospho-D-glycerate => 3-Phospho-D-glyceroyl phosphate. ATP + 3-Phospho-D-glycerate <=> ADP + 3-Phospho-D-glyceroyl phosphate (R01512, EC 2.7.2.3). Catalysed by phosphoglycerate kinase: EYS05_11010.
3) 3-Phospho-D-glyceroyl phosphate => D-Glyceraldehyde 3-phosphate. D-Glyceraldehyde 3-phosphate + Orthophosphate + NAD+ <=> 3-Phospho-D-glyceroyl phosphate + NADH + H+ (R01061, EC 1.2.1.12). Catalysed by glyceraldehyde 3-phosphate dehydrogenase (phosphorylating): gap (EYS05_11005).
4) D-Glyceraldehyde 3-phosphate <=> Glycerone phosphate (R01015, EC 5.3.1.1). Catalysed by triosephosphate isomerase (TIM): EYS05_11015.
5) D-Glyceraldehyde 3-phosphate + Glycerone phosphate => D-Fructose 1,6-bisphosphate. D-Fructose 1,6-bisphosphate <=> Glycerone phosphate + D-Glyceraldehyde 3-phosphate (R01068, EC 4.1.2.13). Catalysed by fructose-bisphosphate aldolase, class II: fba (EYS05_11690), EYS05_12495.
6) D-Fructose 1,6-bisphosphate => D-Fructose 6-phosphate. D-Fructose 1,6-bisphosphate + H2O <=> D-Fructose 6-phosphate + Orthophosphate (R00762, EC 3.1.3.11). Catalysed by fructose-1,6-bisphosphatase III: EYS05_12075.
7) D-Fructose 6-phosphate + D-Glyceraldehyde 3-phosphate <=> D-Erythrose 4-phosphate + D-Xylulose 5-phosphate (R01067, EC 2.2.1.1). Catalysed by transketolase: EYS05_03645, EYS05_03650, EYS05_07485, EYS05_07490.
8) D-Erythrose 4-phosphate + Glycerone phosphate => Sedoheptulose 1,7-bisphosphate. Sedoheptulose 1,7-bisphosphate <=> Glycerone phosphate + D-Erythrose 4-phosphate (R01829, EC 4.1.2.13). Catalysed by fructose-bisphosphate aldolase, class II: fba, EYS05_12495.
9) From the product of step 7: D-Erythrose 4-phosphate + D-Fructose 6-phosphate => Sedoheptulose 7-phosphate + D-Glyceraldehyde 3-phosphate. Sedoheptulose 7-phosphate + D-Glyceraldehyde 3-phosphate <=> D-Erythrose 4-phosphate + D-Fructose 6-phosphate (R08575, EC 2.2.1.2). Catalysed by transaldolase: fsa (EYS05_03655).
10) From the product of step 8: Sedoheptulose 1,7-bisphosphate => Sedoheptulose 7-phosphate. Reaction R01845. No gene is listed for this step.
11) Sedoheptulose 7-phosphate + D-Glyceraldehyde 3-phosphate <=> D-Ribose 5-phosphate + D-Xylulose 5-phosphate (R01641, EC 2.2.1.1). Catalysed by transketolase: EYS05_03645, EYS05_03650, EYS05_07485, EYS05_07490.
12) D-Ribose 5-phosphate <=> D-Ribulose 5-phosphate (R01056, EC 5.3.1.6). Catalysed by ribose 5-phosphate isomerase B: rpiB (EYS05_01230).
13) From the product of step 11: D-Xylulose 5-phosphate => D-Ribulose 5-phosphate. D-Ribulose 5-phosphate <=> D-Xylulose 5-phosphate (R01529, EC 5.1.3.1). Catalysed by ribulose-phosphate 3-epimerase: rpe (EYS05_09370).
14) D-Ribulose 5-phosphate => D-Ribulose 1,5-bisphosphate. Reaction R01523. No gene is listed for this step.

Further reactions:
* Pyruvate => Phosphoenolpyruvate. ATP + Pyruvate + Orthophosphate <=> AMP + Phosphoenolpyruvate + Diphosphate (R00206, EC 2.7.9.1). Catalysed by pyruvate, orthophosphate dikinase: EYS05_00295.
* Oxaloacetate => Phosphoenolpyruvate. ATP + Oxaloacetate <=> ADP + Phosphoenolpyruvate + CO2 (R00341, EC 4.1.1.49). Catalysed by phosphoenolpyruvate carboxykinase (ATP): pckA (EYS05_09845).

This pathway is Carbon fixation in photosynthetic organisms - Blautia sp. SC05B48.
KEGG pathway blab00710
Class: Metabolism > Energy metabolism
